Organism: Patagioenas fasciata monilis. Proteins placed by automatic annotation (unreviewed entries).

Sub-pathway: phosphatidylcholine from phosphocholine
Step 1 of 2: choline-phosphate cytidylyltransferase (EC 2.7.7.15). Genes: PCYT1B (AV530_012673, A0A1V4JBQ9), PCYT1A (AV530_001794, A0A1V4KMA6)
  phosphocholine + CTP + H(+) = CDP-choline + diphosphate [RHEA:18997]

Not placed at a step:
Member: phosphatidylethanolamine N-methyltransferase (EC 2.1.1.17); phosphatidyl-N-methylethanolamine N-methyltransferase (EC 2.1.1.71). Genes: PEMT (AV530_000870, A0A1V4KSM8)
  a 1,2-diacyl-sn-glycero-3-phosphoethanolamine + S-adenosyl-L-methionine = a 1,2-diacyl-sn-glycero-3-phospho-N-methylethanolamine + S-adenosyl-L-homocysteine + H(+) [RHEA:11164]
  a 1,2-diacyl-sn-glycero-3-phospho-N,N-dimethylethanolamine + S-adenosyl-L-methionine = a 1,2-diacyl-sn-glycero-3-phosphocholine + S-adenosyl-L-homocysteine + H(+) [RHEA:32739]
  a 1,2-diacyl-sn-glycero-3-phospho-N-methylethanolamine + S-adenosyl-L-methionine = a 1,2-diacyl-sn-glycero-3-phospho-N,N-dimethylethanolamine + S-adenosyl-L-homocysteine + H(+) [RHEA:32735]
  1,2-di-(9Z,12Z-octadecadienoyl)-sn-glycero-3-phosphoethanolamine + S-adenosyl-L-methionine = 1,2-di-(9Z,12Z-octadecadienoyl)-sn-glycero-3-phospho-N-methylethanolamine + S-adenosyl-L-homocysteine + H(+) [RHEA:70739]
  1-hexadecanoyl-2-(4Z,7Z,10Z,13Z,16Z,19Z-docosahexaenoyl)-sn-glycero-3-phosphoethanolamine + S-adenosyl-L-methionine = 1-hexadecanoyl-2-(4Z,7Z,10Z,13Z,16Z,19Z-docosahexaenoyl)-sn-glycero-3-phospho-N-methylethanolamine + S-adenosyl-L-homocysteine + H(+) [RHEA:70763]
  1,2-di-(9Z,12Z,15Z-octadecatrienoyl)-sn-glycero-3-phospho-N,N-dimethylethanolamine + S-adenosyl-L-methionine = 1,2-di-(9Z,12Z,15Z-octadecatrienoyl)-sn-glycero-3-phosphocholine + S-adenosyl-L-homocysteine + H(+) [RHEA:70759]
  1-hexadecanoyl-2-(4Z,7Z,10Z,13Z,16Z,19Z-docosahexaenoyl)-sn-glycero-3-phospho-N-methylethanolamine + S-adenosyl-L-methionine = 1-hexadecanoyl-2-(4Z,7Z,10Z,13Z,16Z,19Z-docosahexaenoyl)-sn-glycero-3-phospho-N,N-dimethylethanolamine + S-adenosyl-L-homocysteine + H(+) [RHEA:70767]
  1,2-di-(9Z-octadecenoyl)-sn-glycero-3-phospho-N-methylethanolamine + S-adenosyl-L-methionine = 1,2-di-(9Z-octadecenoyl)-sn-glycero-3-phospho-N,N-dimethylethanolamine + S-adenosyl-L-homocysteine + H(+) [RHEA:46112]
  1,2-di-(9Z-octadecenoyl)-sn-glycero-3-phospho-N,N-dimethylethanolamine + S-adenosyl-L-methionine = 1,2-di-(9Z-octadecenoyl)-sn-glycero-3-phosphocholine + S-adenosyl-L-homocysteine + H(+) [RHEA:70623]
  1,2-di-(9Z,12Z,15Z-octadecatrienoyl)-sn-glycero-3-phospho-N-methylethanolamine + S-adenosyl-L-methionine = 1,2-di-(9Z,12Z,15Z-octadecatrienoyl)-sn-glycero-3-phospho-N,N-dimethylethanolamine + S-adenosyl-L-homocysteine + H(+) [RHEA:70755]
  1,2-di-(9Z,12Z-octadecadienoyl)-sn-glycero-3-phospho-N-methylethanolamine + S-adenosyl-L-methionine = 1,2-di-(9Z,12Z-octadecadienoyl)-sn-glycero-3-phospho-N,N-dimethylethanolamine + S-adenosyl-L-homocysteine + H(+) [RHEA:70743]
  1-hexadecanoyl-2-(4Z,7Z,10Z,13Z,16Z,19Z-docosahexaenoyl)-sn-glycero-3-phospho-N,N-dimethylethanolamine + S-adenosyl-L-methionine = 1-hexadecanoyl-2-(4Z,7Z,10Z,13Z,16Z,19Z-docosahexaenoyl)-sn-glycero-3-phosphocholine + S-adenosyl-L-homocysteine + H(+) [RHEA:70771]
  1,2-di-(9Z,12Z-octadecadienoyl)-sn-glycero-3-phospho-N,N-dimethylethanolamine + S-adenosyl-L-methionine = 1,2-di-(9Z,12Z-octadecadienoyl)-sn-glycero-3-phosphocholine + S-adenosyl-L-homocysteine + H(+) [RHEA:70747]
  1,2-di-(9Z-octadecenoyl)-sn-glycero-3-phosphoethanolamine + S-adenosyl-L-methionine = 1,2-di-(9Z-octadecenoyl)-sn-glycero-3-phospho-N-methylethanolamine + S-adenosyl-L-homocysteine + H(+) [RHEA:70619]
  1,2-di-(9Z,12Z,15Z-octadecatrienoyl)-sn-glycero-3-phosphoethanolamine + S-adenosyl-L-methionine = 1,2-di-(9Z,12Z,15Z-octadecatrienoyl)-sn-glycero-3-phospho-N-methylethanolamine + S-adenosyl-L-homocysteine + H(+) [RHEA:70751]

Pathway: phosphatidylcholine biosynthesis (phospholipid metabolism) in Patagioenas fasciata monilis.
